A KEGG organism pathway
Organism: Perca flavescens (yellow perch) (Eukaryotes > Animals > Fishes > other Teleostei)
The steps and any description are KEGG's general ones. This genome's genes are matched to them by orthology.

## Interactions and regulation (reference wiring, genes placed by orthology)
  Key: -> activation, -| inhibition, => induced expression, =| repressed expression, --- binding, -+- dissociation, ..> indirect effect, -/- lost interaction, ... state change.
  cdh31 group (cdh31, 114552230 [CDH1], 114552662 [CDH1], 114553195 [CDH1], 114560085 [CDH1]) -> ctnnb1/114567890 [CTNNB1]
  ctnnb1/114567890 [CTNNB1] is linked to ctnna1/ctnna2 and arhgap10 (relation type not given)
  arhgap10 -> actb2 group (actb2, 114556359 [ACTB_G1], 114564075 [ACTB_G1], 114564303 [ACTB_G1])
  cbl/114566816 [CBL] ubiquitinates met
  met phosphorylates gab1/114545756 [GAB1]
  gab1/114545756 [GAB1] -> pik3r3b group (pik3r3b, pik3r2, pik3r1, pik3cb, pik3cd, pik3ca, 114555608 [PIK3R1_2_3], 114561270 [PIK3R1_2_3], 114566080 [PIK3R1_2_3], 114545581 [PIK3CA_B_D], 114565044 [PIK3CA_B_D]); crk/crkl/114566637 [CRK]
  pik3r3b group -> cdc42l group (cdc42l, 114554917 [CDC42], 114559266 [CDC42], 114567735 [CDC42])
  cdc42l group -> wasla/114550402 [WASL]/si:dkey-197j19.6
  wasla/114550402 [WASL]/si:dkey-197j19.6 -> actr2 group (actr2, arpc5b, arpc4, arpc3, arpc1b, arpc1a, arpc2, zgc:101810, 114568352 [ACTR2], 114548970 [ACTR3], 114550864 [ACTR3], 114563892 [ACTR3], 114565245 [ARPC5], 114554201 [ARPC4], zgc:86896)
  actr2 group -> actb2 group
  crk/crkl/114566637 [CRK] -> dock1
  dock1 -> rac1/rac1b
  rac1/rac1b -> wasf1/wasf2
  wasf1/wasf2 -> actr2 group
  src/114554227 [SRC] -> hcls1/cttn; ptk2aa/114557222 [PTK2]
  hcls1/cttn -> dnm3a group (dnm3a, dnm3b, dnm1a, dnm2b, dnm2a)
  ptk2aa/114557222 [PTK2] -> bcar1
  bcar1 phosphorylates pxn/pxnb
  pxn/pxnb -> actb2 group
  fn1b -> itga5 group (itga5, itgb1a, 114554385 [ITGA5], 114564940 [ITGB1])
  itga5 group -> ilk
  ilk phosphorylates pxn/pxnb
  arhgef26 -> rhogb
  rhogb -> elmo1/elmo2/elmo3
  elmo1/elmo2/elmo3 -> dock1
  rhoca group (rhoca, rhoaa, rhoab, 114553877 [RHOA], 114558364 [RHOA], 114558365 [RHOA]) -> actb2 group
  vcl/114571921 [VCL] -> actb2 group

## Genes
  114545581: LOW QUALITY PROTEIN: phosphatidylinositol 4,5-bisphosphate 3-kinase catalytic subunit alpha isoform-like [K00922; EC 2.7.1.153]
  pik3cb (114552427): phosphatidylinositol 4,5-bisphosphate 3-kinase catalytic subunit beta isoform [K00922; EC 2.7.1.153]
  pik3cd (114558791): phosphatidylinositol 4,5-bisphosphate 3-kinase catalytic subunit delta isoform [K00922; EC 2.7.1.153]
  pik3ca (114561210): phosphatidylinositol 4,5-bisphosphate 3-kinase catalytic subunit alpha isoform isoform X1 [K00922; EC 2.7.1.153]
  114565044: phosphatidylinositol 4,5-bisphosphate 3-kinase catalytic subunit alpha isoform [K00922; EC 2.7.1.153]
  dnm3a (114560946): dynamin-3 isoform X1 [K01528; EC 3.6.5.5]
  dnm3b (114565133): dynamin-3-like isoform X1 [K01528; EC 3.6.5.5]
  dnm1a (114570691): dynamin-1 [K01528; EC 3.6.5.5]
  ctnnb1 (114556866): catenin beta-1 [K02105]
  114567890: catenin beta 1 [K02105]
  114555608: phosphatidylinositol 3-kinase regulatory subunit alpha-like [K02649]
  pik3r3b (114561139): phosphatidylinositol 3-kinase regulatory subunit gamma-like isoform X1 [K02649]
  114561270: phosphatidylinositol 3-kinase regulatory subunit gamma-like isoform X1 [K02649]
  pik3r2 (114564919): phosphatidylinositol 3-kinase regulatory subunit gamma-like [K02649]
  114566080: phosphatidylinositol 3-kinase regulatory subunit gamma-like [K02649]
  pik3r1 (114570516): phosphatidylinositol 3-kinase regulatory subunit alpha isoform X1 [K02649]
  rac1 (114547620): ras-related C3 botulinum toxin substrate 1 [K04392]
  rac1b (114569702): ras-related C3 botulinum toxin substrate 1-like [K04392]
  114554917: cell division control protein 42 homolog [K04393]
  cdc42l (114557534): cell division control protein 42 homolog [K04393]
  114559266: cell division control protein 42 homolog isoform X1 [K04393]
  114567735: cell division control protein 42 homolog [K04393]
  crk (114552699): C-crk adapter molecule crk [K04438]
  114566637: C-crk adapter molecule crk [K04438]
  crkl (114571390): crk-like protein isoform X1 [K04438]
  rhoca (114553635): rho-related GTP-binding protein RhoA-D-like [K04513]
  114553877: rho-related GTP-binding protein RhoA-B [K04513]
  114558364: rho-related GTP-binding protein RhoA-D [K04513]
  114558365: rho-related GTP-binding protein RhoA-C-like [K04513]
  rhoaa (114558700): rho-related GTP-binding protein RhoA-C [K04513]
  rhoab (114558914): rho-related GTP-binding protein RhoA-B-like [K04513]
  clta (114571222): clathrin light chain A [K04644]
  cltb (114563095): clathrin light chain B-like isoform X1 [K04645]
  114550176: clathrin heavy chain 1 isoform X1 [K04646]
  cltcl1 (114555098): clathrin heavy chain 1-like isoform X1 [K04646]
  cltca (114566420): clathrin heavy chain 1-like isoform X1 [K04646]
  cbl (114552357): LOW QUALITY PROTEIN: E3 ubiquitin-protein ligase CBL [K04707; EC 2.3.2.27]
  114566816: E3 ubiquitin-protein ligase CBL-like isoform X1 [K04707; EC 2.3.2.27]
  met (114560667): hepatocyte growth factor receptor isoform X1 [K05099; EC 2.7.10.1]
  114552230: B-cadherin-like [K05689]
  114552662: B-cadherin-like [K05689]
  114553195: B-cadherin-like [K05689]
  114560085: B-cadherin-like [K05689]
  cdh31 (114572218): B-cadherin-like isoform X1 [K05689]
  ctnna1 (114562483): catenin alpha-1 [K05691]
  ctnna2 (114567606): catenin alpha-2 isoform X1 [K05691]
  114556359: actin beta/gamma 1 [K05692]
  114564075: actin, cytoplasmic 2-like isoform X1 [K05692]
  114564303: actin, cytoplasmic 2 [K05692]
  actb2 (114568982): actin, cytoplasmic 1 [K05692]
  vcl (114548129): vinculin isoform X1 [K05700]
  114571921: vinculin [K05700]
  114554227: proto-oncogene tyrosine-protein kinase Src-like isoform X1 [K05704; EC 2.7.10.2]
  src (114558328): proto-oncogene tyrosine-protein kinase Src isoform X1 [K05704; EC 2.7.10.2]
  fn1b (114560228): fibronectin-like isoform X1 [K05717]
  itgb1a (114548960): integrin beta-1 isoform X1 [K05719]
  114564940: integrin beta-1-like [K05719]
  114557222: focal adhesion kinase 1-like isoform X1 [K05725; EC 2.7.10.2]
  ptk2aa (114567908): focal adhesion kinase 1-like isoform X1 [K05725; EC 2.7.10.2]
  bcar1 (114560766): breast cancer anti-estrogen resistance protein 1 isoform X1 [K05726]
  wasf2 (114568700): LOW QUALITY PROTEIN: wiskott-Aldrich syndrome protein family member 2 [K05748]
  wasf1 (114572980): wiskott-Aldrich syndrome protein family member 1 isoform X1 [K05753]
  arpc5b (114562098): actin-related protein 2/3 complex subunit 5 [K05754]
  114565245: actin-related protein 2/3 complex subunit 5-like [K05754]
  arpc4 (114553665): actin-related protein 2/3 complex subunit 4-like [K05755]
  114554201: actin-related protein 2/3 complex subunit 4 [K05755]
  arpc3 (114571051): actin-related protein 2/3 complex subunit 3 [K05756]
  arpc1b (114546652): actin-related protein 2/3 complex subunit 1B-B-like [K05757]
  zgc:86896 (114570275): actin-related protein 2/3 complex subunit 1A-A-like [K05757]
  arpc1a (114571890): actin-related protein 2/3 complex subunit 1A [K05757]
  arpc2 (114550954): actin-related protein 2/3 complex subunit 2 [K05758]
  pxn (114553666): paxillin isoform X1 [K05760]
  pxnb (114555555): verprolin-like isoform X1 [K05760]
  hcls1 (114549924): src substrate cortactin-like isoform X1 [K06106]
  cttn (114553707): src substrate cortactin isoform X1 [K06106]
  ilk (114552620): integrin-linked protein kinase [K06272; EC 2.7.11.1]
  ilk (114567223): integrin-linked protein kinase-like [K06272; EC 2.7.11.1]
  cav1 (114560589): caveolin-1 [K06278]
  shc1 (114556600): LOW QUALITY PROTEIN: SHC-transforming protein 1 [K06279]
  114554385: integrin alpha-5-like [K06484]
  itga5 (114558301): integrin alpha-5-like [K06484]
  rhogb (114566777): rho-related GTP-binding protein RhoG-like [K07863]
  114545756: GRB2-associated-binding protein 1 [K09593]
  gab1 (114566848): GRB2-associated-binding protein 1 [K09593]
  elmo1 (114568008): engulfment and cell motility protein 1 [K12366]
  114553726: caveolin-2-like [K12958]
  cav4a (114554233): caveolin-2-like [K12958]
  cav4b (114559192): caveolin-2-like [K12958]
  cav2 (114560264): caveolin-2 [K12958]
  cav3 (114554959): caveolin-3 [K12959]
  dock1 (114547823): dedicator of cytokinesis protein 1 isoform X1 [K13708]
  mad2l2 (114558950): mitotic spindle assembly checkpoint protein MAD2B [K13728]
  arhgap10 (114546863): rho GTPase-activating protein 10 isoform X1 [K13736]
  cd2ap (114573239): CD2-associated protein [K13738]
  arhgef26 (114552646): rho guanine nucleotide exchange factor 26 [K13744]
  114562476: septin-8-A-like isoform X1 [K16939]
  zgc:63587 (114555421): septin-2 [K16942]
  septin2 (114564925): septin-2B isoform X1 [K16942]
  zgc:101810 (114546046): actin-related protein 2-like [K17260]
  114568352: LOW QUALITY PROTEIN: actin-related protein 2-B-like [K17260]
  actr2 (114572143): actin-related protein 2 isoform X1 [K17260]
  shc2 (114561987): SHC-transforming protein 2 isoform X1 [K17447]
  shc3 (114571470): SHC-transforming protein 3 [K17448]
  shc4 (114556819): SHC-transforming protein 4 isoform X1 [K17449]
  114548970: actin-related protein 3B-like [K18584]
  114550864: actin-related protein 3 [K18584]
  114563892: actin-related protein 3-like isoform X1 [K18584]
  elmo2 (114553782): engulfment and cell motility protein 2 [K18985]
  elmo3 (114560771): engulfment and cell motility protein 3 [K19241]
  dnm2b (114564676): dynamin-2-like isoform X1 [K23484; EC 3.6.5.5]
  dnm2a (114568898): dynamin-2 isoform X1 [K23484; EC 3.6.5.5]
  114550402: neural Wiskott-Aldrich syndrome protein-like [K23612]
  si:dkey-197j19.6 (114554926): neural Wiskott-Aldrich syndrome protein-like [K23612]
  wasla (114560796): LOW QUALITY PROTEIN: neural Wiskott-Aldrich syndrome protein-like [K23612]

This pathway is Bacterial invasion of epithelial cells - Perca flavescens (yellow perch).
KEGG pathway pflv05100
Class: Human Diseases > Infectious disease: bacterial

Many pathogenic bacteria can invade phagocytic and non-phagocytic cells and colonize them intracellularly, then become disseminated to other cells. Invasive bacteria induce their own uptake by non-phagocytic host cells (e.g. epithelial cells) using two mechanisms referred to as zipper model and trigger model. Listeria, Staphylococcus, Streptococcus, and Yersinia are examples of bacteria that enter using the zipper model. These bacteria express proteins on their surfaces that interact with cellular receptors, initiating signalling cascades that result in close apposition of the cellular membrane around the entering bacteria. Shigella and Salmonella are the examples of bacteria entering cells using the trigger model. These bacteria use type III secretion systems to inject protein effectors that interact with the actin cytoskeleton.
